EMBL GEMs Corynebacterium resistens DSM 45100: Purine and Pyrimidine Biosynthesis
Organism: Corynebacterium resistens DSM 45100
21 reactions and 21 genes.
The model file names no subsystems; reactions are grouped by the subsystem or pathway that their identifiers have in BiGG, VMH, KEGG or MetaCyc, so a group may be only a fragment of its pathway.

- L-Aspartate + GTP + IMP -> N6-(1,2-Dicarboxyethyl)-AMP + GDP + 2 H+ + Phosphate in the cytosol. Adenylosuccinate synthase (EC 6.3.4.4), encoded by WP_013887672.1.
- N6-(1,2-Dicarboxyethyl)-AMP <-> AMP + Fumarate in the cytosol. Adenylsuccinate lyase (EC 4.3.2.2), encoded by WP_013887525.1.
- (S)-2-[5-Amino-1-(5-phospho-D-ribosyl)imidazole-4-carboxamido]succinate <-> 5-Amino-1-(5-Phospho-D-ribosyl)imidazole-4-carboxamide + Fumarate in the cytosol. Adenylosuccinate lyase (EC 4.3.2.2), encoded by WP_013887525.1.
- 10-Formyltetrahydrofolate + 5-Amino-1-(5-Phospho-D-ribosyl)imidazole-4-carboxamide <-> 5-Formamido-1-(5-phospho-D-ribosyl)imidazole-4-carboxamide + 5,6,7,8-Tetrahydrofolate in the cytosol. Phosphoribosylaminoimidazolecarboxamide formyltransferase (EC 2.1.2.3), encoded by WP_013889022.1.
- H2O + IMP <-> 5-Formamido-1-(5-phospho-D-ribosyl)imidazole-4-carboxamide in the cytosol. IMP cyclohydrolase (EC 3.5.4.10), encoded by WP_013889022.1.
- 10-Formyltetrahydrofolate + N1-(5-Phospho-D-ribosyl)glycinamide <-> N2-Formyl-N1-(5-phospho-D-ribosyl)glycinamide + H+ + 5,6,7,8-Tetrahydrofolate in the cytosol. Phosphoribosylglycinamide formyltransferase (EC 2.1.2.2), encoded by WP_013889023.1.
- ATP + N2-Formyl-N1-(5-phospho-D-ribosyl)glycinamide + L-Glutamine + H2O -> ADP + 2-(Formamido)-N1-(5-phospho-D-ribosyl)acetamidine + L-Glutamate + H+ + Phosphate in the cytosol. Phosphoribosylformylglycinamidine synthase (EC 6.3.5.3), encoded by WP_013889402.1 or (WP_013887515.1 and WP_013887516.1).
- ATP + 2-(Formamido)-N1-(5-phospho-D-ribosyl)acetamidine -> ADP + 5-amino-1-(5-phospho-D-ribosyl)imidazole + 2 H+ + Phosphate in the cytosol. Phosphoribosylaminoimidazole synthase (EC 6.3.3.1), encoded by WP_013887511.1.
- L-Aspartate + Carbamoyl phosphate -> N-Carbamoyl-L-aspartate + H+ + Phosphate in the cytosol. Aspartate carbamoyltransferase (EC 2.1.3.2), encoded by WP_013888477.1.
- (S)-Dihydroorotate + H2O <-> N-Carbamoyl-L-aspartate + H+ in the cytosol. Dihydroorotase (EC 3.5.2.3), encoded by WP_013888476.1.
- ATP + L-Glutamine + H2O + UTP -> ADP + CTP + L-Glutamate + 2 H+ + Phosphate in the cytosol. CTP synthase (glutamine) (EC 6.3.4.2), encoded by WP_013888341.1.
- (S)-Dihydroorotate + Ubiquinone-8 -> Orotate + Ubiquinol-8 in the cytosol. Dihydoorotic acid dehydrogenase (quinone8), encoded by WP_013888412.1.
- Orotidine 5'-phosphate + Diphosphate <-> Orotate + 5-Phospho-alpha-D-ribose 1-diphosphate in the cytosol. Orotate phosphoribosyltransferase (EC 2.4.2.10), encoded by WP_013887681.1.
- L-Glutamine + H2O + 5-Phospho-alpha-D-ribose 1-diphosphate -> L-Glutamate + Diphosphate + 5-Phospho-beta-D-ribosylamine in the cytosol. Glutamine phosphoribosyldiphosphate amidotransferase (EC 2.4.2.14), encoded by WP_013887512.1 or WP_013888206.1.
- ATP + Glycine + 5-Phospho-beta-D-ribosylamine <-> ADP + N1-(5-Phospho-D-ribosyl)glycinamide + H+ + Phosphate in the cytosol. Phosphoribosylglycinamide synthase (EC 6.3.4.13), encoded by WP_013887527.1.
- ATP + Formate + N1-(5-Phospho-D-ribosyl)glycinamide -> ADP + N2-Formyl-N1-(5-phospho-D-ribosyl)glycinamide + H+ + Phosphate in the cytosol. GAR transformylase-T (EC 2.1.2.-), encoded by WP_042380001.1.
- (S)-Dihydroorotate + Menaquinone 8 -> Menaquinol 8 + Orotate in the cytosol. Dihydroorotic acid (menaquinone-8), encoded by WP_013888412.1.
- H2O + IMP + NAD+ -> H+ + NADH + Xanthosine 5'-phosphate in the cytosol. IMP dehydrogenase (EC 1.1.1.205), encoded by WP_013888727.1.
- ATP + L-Glutamine + H2O + Xanthosine 5'-phosphate -> AMP + L-Glutamate + GMP + 2 H+ + Diphosphate in the cytosol. GMP synthase (EC 6.3.5.2), encoded by WP_013889151.1.
- H+ + Orotidine 5'-phosphate -> CO2 + UMP in the cytosol. Orotidine-5'-phosphate decarboxylase (EC 4.1.1.23), encoded by WP_013888473.1.
- 5-amino-1-(5-phospho-D-ribosyl)imidazole-4-carboxylate + L-Aspartate + ATP -> (S)-2-[5-Amino-1-(5-phospho-D-ribosyl)imidazole-4-carboxamido]succinate + ADP + H+ + Phosphate in the cytosol. Phosphoribosylaminoimidazolesuccinocarboxamide synthase (EC 6.3.2.6), encoded by WP_013887520.1.